Pathway: Taurine and hypotaurine metabolism - Gordonia mangrovi
KEGG pathway gmg00430
Organism: Gordonia mangrovi (Prokaryotes > Bacteria > Actinomycetota > Gordonia)
Projected from a reference pathway through KEGG orthologs, so not all of it need apply to this organism.
Class: Metabolism > Metabolism of other amino acids

Phosphate acetyltransferase-acetate kinase pathway, acetyl-CoA => acetate (module M00579, complete in this genome):
(1) Acetyl-CoA <=> Acetyl phosphate. Acetyl-CoA + Orthophosphate <=> CoA + Acetyl phosphate (R00230, EC 2.3.1.8). Catalysed by phosphate acetyltransferase: pta (NWF22_07900).
(2) Acetyl phosphate <=> Acetate. ATP + Acetate <=> ADP + Acetyl phosphate (R00315, EC 2.7.2.1). Catalysed by acetate kinase: NWF22_07895.

Further reactions:
L-Cysteate => Taurine. L-Cysteate <=> Taurine + CO2 (R01682, EC 4.1.1.15). Catalysed by glutamate decarboxylase: NWF22_02095.
2-Oxoglutarate + Taurine => L-Glutamate + Sulfoacetaldehyde. Taurine + 2-Oxoglutarate <=> Sulfoacetaldehyde + L-Glutamate (R01684, EC 2.6.1.55). Catalysed by taurine---2-oxoglutarate transaminase: NWF22_14440.
L-Glutamate => 2-Oxoglutarate. L-Glutamate + NAD+ + H2O <=> 2-Oxoglutarate + Ammonia + NADH + H+ (R00243, EC 1.4.1.2). Catalysed by glutamate dehydrogenase: NWF22_20200.
L-Alanine <=> Pyruvate. L-Alanine + NAD+ + H2O <=> Pyruvate + Ammonia + NADH + H+ (R00396, EC 1.4.1.1). Catalysed by alanine dehydrogenase: ald (NWF22_20905).
3-Sulfino-L-alanine => Hypotaurine. 3-Sulfino-L-alanine <=> Hypotaurine + CO2 (R02466, EC 4.1.1.15). Catalysed by glutamate decarboxylase: NWF22_02095.

Modules complete in this genome:
Phosphate acetyltransferase-acetate kinase pathway, acetyl-CoA => acetate (M00579)
